Transport, Outer Membrane Porin in Paraburkholderia caryophylli Ballard 720
Subsystem of EMBL GEMs Paraburkholderia caryophylli Ballard 720, a genome-scale metabolic model of Paraburkholderia caryophylli Ballard 720. It holds 162 reactions and 7 genes.
The model file names no subsystems; reactions are grouped by the subsystem or pathway that their identifiers have in BiGG, VMH, KEGG or MetaCyc, so a group may be only a fragment of its pathway.

1. 3 hydroxyphenylacetic acid transport via diffusion extracellular to periplasm (3hoxpactex)
   3 Hydroxyphenylacetic acid [extracellular space] <=> 3 Hydroxyphenylacetic acid [periplasm]
   Genes: U0034_RS09530 [WP_085229924_1]

2. LalaDgluMdap (tripeptide) transport via diffusion (extracellular to periplasm) (3PEPTtex)
   L-alanine-D-glutamate-meso-2,6-diaminoheptanedioate [extracellular space] <=> L-alanine-D-glutamate-meso-2,6-diaminoheptanedioate [periplasm]
   Genes: U0034_RS24220 [WP_085229010_1]

3. 4-hydroxyphenylacetaldehyde transport via diffusion (extracellular to periplasm) (4HOXPACDtex)
   4-Hydroxyphenylacetaldehyde [extracellular space] <=> 4-Hydroxyphenylacetaldehyde [periplasm]
   Genes: U0034_RS24220 [WP_085229010_1]

4. LalaDgluMdapDala (pentapeptide) transport via diffusion (extracellular to periplasm) (4PEPTtex)
   L-alanine-D-glutamate-meso-2,6-diaminoheptanedioate-D-alanine [extracellular space] <=> L-alanine-D-glutamate-meso-2,6-diaminoheptanedioate-D-alanine [periplasm]
   Genes: U0034_RS24220 [WP_085229010_1]

5. 4-aminobutyrate transport via diffusion (extracellular to periplasm) (ABUTtex)
   4-Aminobutanoate [extracellular space] <=> 4-Aminobutanoate [periplasm]
   Genes: U0034_RS24220 [WP_085229010_1]

6. Acetoacetate transport via diffusion (extracellular to periplasm) (ACACtex)
   Acetoacetate [extracellular space] <=> Acetoacetate [periplasm]
   Genes: U0034_RS24220 [WP_085229010_1]

7. Acetaldehyde transport via diffusion (extracellular to periplasm) (ACALDtex)
   Acetaldehyde [extracellular space] <=> Acetaldehyde [periplasm]
   Genes: U0034_RS24220 [WP_085229010_1]

8. N-Acetyl-D-glucosamine transport via diffusion (extracellular to periplasm) (ACGAtex)
   N-Acetyl-D-glucosamine [extracellular space] <=> N-Acetyl-D-glucosamine [periplasm]
   Genes: U0034_RS24220 [WP_085229010_1]

9. O-Acetyl-L-serine transport via diffusion (extracellular to periplasm) (ACSERtex)
   O-Acetyl-L-serine [extracellular space] <=> O-Acetyl-L-serine [periplasm]
   Genes: U0034_RS24220 [WP_085229010_1]

10. Acetate transport via diffusion (extracellular to periplasm) (ACtex)
   Acetate [extracellular space] <=> Acetate [periplasm]
   Genes: U0034_RS05855 [WP_085223488_1] or pal [WP_085223582_1] or U0034_RS24220 [WP_085229010_1]

11. Adenine transport via diffusion (extracellular to periplasm) (ADEtex)
   Adenine [extracellular space] <=> Adenine [periplasm]
   Genes: U0034_RS24220 [WP_085229010_1]

12. Agmatine transport via diffusion (extracellular to periplasm) (AGMtex)
   Agmatine [extracellular space] <=> Agmatine [periplasm]
   Genes: U0034_RS24220 [WP_085229010_1]

13. Alpha-ketoglutarate transport via diffusion (extracellular to periplasm) (AKGtex)
   2-Oxoglutarate [extracellular space] <=> 2-Oxoglutarate [periplasm]
   Genes: U0034_RS24220 [WP_085229010_1]

14. D-alanyl-D-alanine (DalaDala) transport via diffusion (extracellular to periplasm) (ALAALAtex)
   D-Alanyl-D-alanine [extracellular space] <=> D-Alanyl-D-alanine [periplasm]
   Genes: U0034_RS24220 [WP_085229010_1]

15. L-alanine transport via diffusion (extracellular to periplasm) (ALAtex)
   L-Alanine [extracellular space] <=> L-Alanine [periplasm]
   Genes: U0034_RS24220 [WP_085229010_1]

16. Allantoin transport via diffusion (extracellular to periplasm) (ALLTNtex)
   Allantoin [extracellular space] <=> Allantoin [periplasm]
   Genes: U0034_RS24220 [WP_085229010_1]

17. GlcNAc-anhMurNAc transport via diffusion (extracellular to periplasm) (ANHGMtex)
   N-Acetyl-D-glucosamine(anhydrous)N-Acetylmuramic acid [extracellular space] <=> N-Acetyl-D-glucosamine(anhydrous)N-Acetylmuramic acid [periplasm]
   Genes: U0034_RS24220 [WP_085229010_1]

18. L-arabinose transport via diffusion (extracellular to periplasm) (ARBtex)
   L-Arabinose [extracellular space] <=> L-Arabinose [periplasm]
   Genes: U0034_RS24220 [WP_085229010_1]

19. L-arginine transport via diffusion (extracellular to periplasm) (ARGtex)
   L-Arginine [extracellular space] <=> L-Arginine [periplasm]
   Genes: U0034_RS24220 [WP_085229010_1]

20. L-asparagine transport via diffusion (extracellular to periplasm) (ASNtex)
   L-Asparagine [extracellular space] <=> L-Asparagine [periplasm]
   Genes: U0034_RS24220 [WP_085229010_1]

21. Arsenite transport via diffusion (extracellular to periplasm) (ASO3tex)
   Arsenite [extracellular space] <=> Arsenite [periplasm]
   Genes: U0034_RS24220 [WP_085229010_1]

22. L-aspartate transport via diffusion (extracellular to periplasm) (ASPtex)
   L-Aspartate [extracellular space] <=> L-Aspartate [periplasm]
   Genes: U0034_RS24220 [WP_085229010_1]

23. Butanesulfonate transport via diffusion (extracellular to periplasm) (BUTSO3tex)
   Butanesulfonate [extracellular space] <=> Butanesulfonate [periplasm]
   Genes: U0034_RS05855 [WP_085223488_1] or pal [WP_085223582_1] or U0034_RS24220 [WP_085229010_1]

24. Butyrate transport via diffusion (extracellular to periplasm) (BUTtex)
   Butyrate (n-C4:0) [extracellular space] <=> Butyrate (n-C4:0) [periplasm]
   Genes: U0034_RS05855 [WP_085223488_1] or pal [WP_085223582_1] or U0034_RS24220 [WP_085229010_1]

25. Calcium (Ca+2) transport via diffusion (extracellular to periplasm) (CA2tex), EC 3.6.3.8
   Calcium [extracellular space] <=> Calcium [periplasm]
   Genes: U0034_RS05855 [WP_085223488_1] or pal [WP_085223582_1] or U0034_RS24220 [WP_085229010_1]

26. Cadmium (Cd+2) transport via diffusion (extracellular to periplasm) (CD2tex)
   Cadmium [extracellular space] <=> Cadmium [periplasm]
   Genes: U0034_RS05855 [WP_085223488_1] or pal [WP_085223582_1] or U0034_RS24220 [WP_085229010_1]

27. L-Cysteinylglycine transport via diffusion (extracellular to periplasm) (CGLYtex)
   Cys-Gly [extracellular space] <=> Cys-Gly [periplasm]
   Genes: U0034_RS24220 [WP_085229010_1]

28. Choline transport via diffusion (extracellular to periplasm) (CHLtex)
   Choline [extracellular space] <=> Choline [periplasm]
   Genes: U0034_RS24220 [WP_085229010_1]

29. Citrate transport via diffusion (extracellular to periplasm) (CITtex)
   Citrate [extracellular space] <=> Citrate [periplasm]
   Genes: U0034_RS24220 [WP_085229010_1]

30. Cellobiose transport transport via diffusion extracellular to periplasm (CLBtex)
   Cellobiose [extracellular space] <=> Cellobiose [periplasm]
   Genes: U0034_RS09530 [WP_085229924_1]

31. Cellobiose transport via permease (CLBtpp)
   Cellobiose [periplasm] => Cellobiose [cytosol]

32. Chloride (Cl-1) transport via diffusion (extracellular to periplasm) (CLtex)
   Chloride [extracellular space] <=> Chloride [periplasm]
   Genes: U0034_RS05855 [WP_085223488_1] or pal [WP_085223582_1] or U0034_RS24220 [WP_085229010_1]

33. CO2 transport via diffusion (extracellular to periplasm) (CO2tex)
   CO2 [extracellular space] <=> CO2 [periplasm]
   Genes: U0034_RS05855 [WP_085223488_1] or pal [WP_085223582_1] or U0034_RS24220 [WP_085229010_1]

34. Cobalt (Co+2) transport via diffusion (extracellular to periplasm) (COBALT2tex)
   Co2+ [extracellular space] <=> Co2+ [periplasm]
   Genes: U0034_RS05855 [WP_085223488_1] or pal [WP_085223582_1] or U0034_RS24220 [WP_085229010_1]

35. L-carnitine transport via diffusion (extracellular to periplasm) (CRNtex)
   L-Carnitine [extracellular space] <=> L-Carnitine [periplasm]
   Genes: U0034_RS24220 [WP_085229010_1]

36. Copper (Cu+2) transport via diffusion (extracellular to periplasm) (CU2tex)
   Cu2+ [extracellular space] <=> Cu2+ [periplasm]
   Genes: U0034_RS05855 [WP_085223488_1] or pal [WP_085223582_1] or U0034_RS24220 [WP_085229010_1]

37. Copper (Cu+1) transport via diffusion (extracellular to periplasm) (CUtex)
   Cu+ [extracellular space] <=> Cu+ [periplasm]
   Genes: U0034_RS05855 [WP_085223488_1] or pal [WP_085223582_1] or U0034_RS24220 [WP_085229010_1]

38. Cyanate transport via diffusion (extracellular to periplasm) (CYNTtex)
   Cyanate [extracellular space] <=> Cyanate [periplasm]
   Genes: U0034_RS24220 [WP_085229010_1]

39. L-cysteine transport via diffusion (extracellular to periplasm) (CYStex)
   L-Cysteine [extracellular space] <=> L-Cysteine [periplasm]
   Genes: U0034_RS24220 [WP_085229010_1]

40. Cytidine transport via diffusion (extracellular to periplasm) (CYTDtex)
   Cytidine [extracellular space] <=> Cytidine [periplasm]
   Genes: U0034_RS24220 [WP_085229010_1]

41. D-Alanine transport via diffusion (extracellular to periplasm) (DALAtex)
   D-Alanine [extracellular space] <=> D-Alanine [periplasm]
   Genes: U0034_RS24220 [WP_085229010_1]

42. 1,5-Diaminopentane transport via diffusion (extracellular to periplasm) (DAPtex)
   1,5-Diaminopentane [extracellular space] <=> 1,5-Diaminopentane [periplasm]
   Genes: U0034_RS24220 [WP_085229010_1]

43. D-arabinose transport via diffusion (extracellular to periplasm) (DARBtex)
   D Arabinose [extracellular space] <=> D Arabinose [periplasm]
   Genes: U0034_RS09530 [WP_085229924_1]

44. Decanoate transport via diffusion (extracellular to periplasm) (DCAtex)
   Decanoate (n-C10:0) [extracellular space] <=> Decanoate (n-C10:0) [periplasm]
   Genes: U0034_RS24220 [WP_085229010_1]

45. 2-dehydro-3-deoxy-D-gluconate transport via diffusion (extracellular to periplasm) (DDGLCNtex)
   2-Dehydro-3-deoxy-D-gluconate [extracellular space] <=> 2-Dehydro-3-deoxy-D-gluconate [periplasm]
   Genes: U0034_RS24220 [WP_085229010_1]

46. D-lactate transport via diffusion (extracellular to periplasm) (D_LACtex)
   D-Lactate [extracellular space] <=> D-Lactate [periplasm]
   Genes: U0034_RS24220 [WP_085229010_1]

47. Dimethyl sulfoxide transport via diffusion (extracellular to periplasm) (DMSOtex)
   Dimethyl sulfoxide [extracellular space] <=> Dimethyl sulfoxide [periplasm]
   Genes: U0034_RS24220 [WP_085229010_1]

48. Dimethyl sulfide transport via diffusion (extracellular to periplasm) (DMStex)
   Dimethyl sulfide [extracellular space] <=> Dimethyl sulfide [periplasm]
   Genes: U0034_RS24220 [WP_085229010_1]

49. Ethanesulfonate transport via diffusion (extracellular to periplasm) (ETHSO3tex)
   Ethanesulfonate [extracellular space] <=> Ethanesulfonate [periplasm]
   Genes: U0034_RS05855 [WP_085223488_1] or pal [WP_085223582_1] or U0034_RS24220 [WP_085229010_1]

50. Ethanol transport via diffusion (extracellular to periplasm) (ETOHtex)
   Ethanol [extracellular space] <=> Ethanol [periplasm]
   Genes: U0034_RS05855 [WP_085223488_1] or pal [WP_085223582_1] or U0034_RS24220 [WP_085229010_1]

51. Formaldehyde transport via diffusion (extracellular to periplasm) (FALDtex)
   Formaldehyde [extracellular space] <=> Formaldehyde [periplasm]
   Genes: U0034_RS24220 [WP_085229010_1]

52. Iron (II) transport via diffusion (extracellular to periplasm) (FE2tex)
   Fe2+ [extracellular space] <=> Fe2+ [periplasm]
   Genes: U0034_RS05855 [WP_085223488_1] or pal [WP_085223582_1] or U0034_RS24220 [WP_085229010_1]

53. Iron (III) transport via diffusion (extracellular to periplasm) (FE3tex)
   Fe3+ [extracellular space] <=> Fe3+ [periplasm]
   Genes: U0034_RS05855 [WP_085223488_1] or pal [WP_085223582_1] or U0034_RS24220 [WP_085229010_1]

54. Formate transport via diffusion (extracellular to periplasm) (FORtex)
   Formate [extracellular space] <=> Formate [periplasm]
   Genes: U0034_RS05855 [WP_085223488_1] or pal [WP_085223582_1] or U0034_RS24220 [WP_085229010_1]

55. D-fructose transport via diffusion (extracellular to periplasm) (FRUtex)
   D-Fructose [extracellular space] <=> D-Fructose [periplasm]
   Genes: U0034_RS24220 [WP_085229010_1]

56. D-fructuronate transport via diffusion (extracellular) (FRUURtex)
   D-Fructuronate [extracellular space] <=> D-Fructuronate [periplasm]
   Genes: U0034_RS24220 [WP_085229010_1]

57. Fumarate transport via diffusion (extracellular to periplasm) (FUMtex)
   Fumarate [extracellular space] <=> Fumarate [periplasm]
   Genes: U0034_RS24220 [WP_085229010_1]

58. Glycero-3-phosphocholine transport via diffusion (extracellular to periplasm) (G3PCtex)
   Sn-Glycero-3-phosphocholine [extracellular space] <=> Sn-Glycero-3-phosphocholine [periplasm]
   Genes: U0034_RS24220 [WP_085229010_1]

59. Glycero-3-phosphoethanolamine transport via diffusion (extracellular to periplasm) (G3PEtex)
   Sn-Glycero-3-phosphoethanolamine [extracellular space] <=> Sn-Glycero-3-phosphoethanolamine [periplasm]
   Genes: U0034_RS24220 [WP_085229010_1]

60. Glycerophoglycerol transport via diffusion (extracellular to periplasm) (G3PGtex)
   Glycerophosphoglycerol [extracellular space] <=> Glycerophosphoglycerol [periplasm]
   Genes: U0034_RS24220 [WP_085229010_1]

61. Glycero-3-phospho-1-inositol transport via diffusion (extracellular to periplasm) (G3PItex)
   Sn-Glycero-3-phospho-1-inositol [extracellular space] <=> Sn-Glycero-3-phospho-1-inositol [periplasm]
   Genes: U0034_RS24220 [WP_085229010_1]

62. Glycerophosphserine transport via diffusion (extracellular to periplasm) (G3PStex)
   Glycerophosphoserine [extracellular space] <=> Glycerophosphoserine [periplasm]
   Genes: U0034_RS24220 [WP_085229010_1]

63. Beta D-galactose transport via diffusion (extracellular to periplasm) (GALBDtex)
   Beta D-Galactose [extracellular space] <=> Beta D-Galactose [periplasm]
   Genes: U0034_RS24220 [WP_085229010_1]

64. L-galactonate transport via diffusion (extracellular to periplasm) (GALCTNLtex)
   L-Galactonate [extracellular space] <=> L-Galactonate [periplasm]
   Genes: U0034_RS24220 [WP_085229010_1]

65. D-galactonate transport via diffusion (extracellular to periplasm) (GALCTNtex)
   D-Galactonate [extracellular space] <=> D-Galactonate [periplasm]
   Genes: U0034_RS24220 [WP_085229010_1]

66. D-galactarte transport via diffusion (extracellular to periplasm) (GALCTtex)
   D-Galactarate [extracellular space] <=> D-Galactarate [periplasm]
   Genes: U0034_RS24220 [WP_085229010_1]

67. D-galactose transport via diffusion (extracellular to periplasm) (GALtex)
   D-Galactose [extracellular space] <=> D-Galactose [periplasm]
   Genes: U0034_RS24220 [WP_085229010_1]

68. D-galacturonate transport via diffusion (extracellular to periplasm) (GALURtex)
   D-Galacturonate [extracellular space] <=> D-Galacturonate [periplasm]
   Genes: U0034_RS05855 [WP_085223488_1] or pal [WP_085223582_1] or U0034_RS24220 [WP_085229010_1]

69. D-gluconate transport via diffusion (extracellular to periplasm) (GLCNtex)
   D-Gluconate [extracellular space] <=> D-Gluconate [periplasm]
   Genes: U0034_RS24220 [WP_085229010_1]

70. D-glucarate transport via diffusion (extracellular to periplasm) (GLCRtex)
   D-Glucarate [extracellular space] <=> D-Glucarate [periplasm]
   Genes: U0034_RS24220 [WP_085229010_1]

71. Glucose transport via diffusion (extracellular to periplasm) (GLCtex)
   D-Glucose [extracellular space] <=> D-Glucose [periplasm]
   Genes: U0034_RS24220 [WP_085229010_1]

72. D-glucuronat transport via diffusion (extracellular to periplasm) (GLCURtex)
   D-Glucuronate [extracellular space] <=> D-Glucuronate [periplasm]
   Genes: U0034_RS05855 [WP_085223488_1] or pal [WP_085223582_1] or U0034_RS24220 [WP_085229010_1]

73. L-glutamine transport via diffusion (extracellular to periplasm) (GLNtex)
   L-Glutamine [extracellular space] <=> L-Glutamine [periplasm]
   Genes: U0034_RS24220 [WP_085229010_1]

74. L-glutamate transport via diffusion (extracellular to periplasm) (GLUtex)
   L-Glutamate [extracellular space] <=> L-Glutamate [periplasm]
   Genes: U0034_RS24220 [WP_085229010_1] or U0034_RS25440 [WP_085229434_1]

75. Glycine betaine transport via diffusion (extracellular to periplasm) (GLYBtex)
   Glycine betaine [extracellular space] <=> Glycine betaine [periplasm]
   Genes: U0034_RS24220 [WP_085229010_1]

76. Glycerol-2-phosphate transport via diffusion (extracellular to periplasm) (GLYC2Ptex)
   Glycerol 2-phosphate [extracellular space] <=> Glycerol 2-phosphate [periplasm]
   Genes: U0034_RS24220 [WP_085229010_1]

77. Glycerol-3-phosphate transport via diffusion (extracellular to periplasm) (GLYC3Ptex)
   Glycerol 3-phosphate [extracellular space] <=> Glycerol 3-phosphate [periplasm]
   Genes: U0034_RS24220 [WP_085229010_1]

78. D-glycerate transport via diffusion (extracellular to periplasm) (GLYCAtex)
   (R)-Glycerate [extracellular space] <=> (R)-Glycerate [periplasm]
   Genes: U0034_RS24220 [WP_085229010_1]

79. Glycolate transport via diffusion (extracellular to periplasm) (GLYCLTtex)
   Glycolate [extracellular space] <=> Glycolate [periplasm]
   Genes: U0034_RS24220 [WP_085229010_1]

80. Glycerol transport via diffusion (extracellular to periplasm) (GLYCtex)
   Glycerol [extracellular space] <=> Glycerol [periplasm]
   Genes: U0034_RS05855 [WP_085223488_1] or pal [WP_085223582_1] or U0034_RS24220 [WP_085229010_1]

81. Glycine transport via diffusion (extracellular to periplasm) (GLYtex)
   Glycine [extracellular space] <=> Glycine [periplasm]
   Genes: U0034_RS24220 [WP_085229010_1] or U0034_RS25440 [WP_085229434_1]

82. Glutathione transport via diffusion (extracellular to periplasm) (GTHRDtex)
   Reduced glutathione [extracellular space] <=> Reduced glutathione [periplasm]
   Genes: U0034_RS24220 [WP_085229010_1]

83. Hydrogen peroxide transport via diffusion (external) (H2O2tex)
   Hydrogen peroxide [extracellular space] <=> Hydrogen peroxide [periplasm]
   Genes: U0034_RS24220 [WP_085229010_1]

84. H2O transport via diffusion (extracellular to periplasm) (H2Otex)
   H2O [extracellular space] <=> H2O [periplasm]
   Genes: U0034_RS05855 [WP_085223488_1] or pal [WP_085223582_1] or ompA [WP_085226707_1] or U0034_RS24220 [WP_085229010_1] (can also be spontaneous)

85. H2s transport via diffusion (extracellular to periplasm) (H2Stex)
   Hydrogen sulfide [extracellular space] <=> Hydrogen sulfide [periplasm]
   Genes: U0034_RS24220 [WP_085229010_1]

86. Hydrogen transport via diffusion (extracellular to periplasm) (H2tex)
   H2 [extracellular space] <=> H2 [periplasm]
   Genes: U0034_RS05855 [WP_085223488_1] or pal [WP_085223582_1] or U0034_RS24220 [WP_085229010_1]

87. 3-hydroxycinnamic acid transport via diffusion (extracellular to periplasm) (HCINNMtex)
   3-hydroxycinnamic acid [extracellular space] <=> 3-hydroxycinnamic acid [periplasm]
   Genes: U0034_RS24220 [WP_085229010_1]

88. L-histidine transport via diffusion (extracellular to periplasm) (HIStex)
   L-Histidine [extracellular space] <=> L-Histidine [periplasm]
   Genes: U0034_RS24220 [WP_085229010_1]

89. L-homoserine transport via diffusion (extracellular to periplasm) (HOMtex)
   L-Homoserine [extracellular space] <=> L-Homoserine [periplasm]
   Genes: U0034_RS24220 [WP_085229010_1]

90. 3-(3-hydroxyphenyl)propionate transport via diffusion (extracellular to periplasm) (HPPPNtex)
   3-(3-hydroxy-phenyl)propionate [extracellular space] <=> 3-(3-hydroxy-phenyl)propionate [periplasm]
   Genes: U0034_RS24220 [WP_085229010_1]

91. Proton transport via diffusion (extracellular to periplasm) (Htex)
   H+ [extracellular space] <=> H+ [periplasm]
   Genes: U0034_RS05855 [WP_085223488_1] or pal [WP_085223582_1] or U0034_RS24220 [WP_085229010_1]

92. Hexanoate transport via diffusion (extracellular to periplasm) (HXAtex)
   Hexanoate (n-C6:0) [extracellular space] <=> Hexanoate (n-C6:0) [periplasm]
   Genes: U0034_RS24220 [WP_085229010_1]

93. Hypoxanthine transport via diffusion (extracellular to periplasm) (HYXNtex)
   Hypoxanthine [extracellular space] <=> Hypoxanthine [periplasm]
   Genes: U0034_RS05855 [WP_085223488_1] or pal [WP_085223582_1] or U0034_RS24220 [WP_085229010_1]

94. Citrate transport via diffusion extracellular to periplasm (ICITtex)
   Isocitrate [extracellular space] <=> Isocitrate [periplasm]

95. L-isoleucine transport via diffusion (extracellular to periplasm) (ILEtex)
   L-Isoleucine [extracellular space] <=> L-Isoleucine [periplasm]
   Genes: U0034_RS05855 [WP_085223488_1] or pal [WP_085223582_1] or U0034_RS24220 [WP_085229010_1]

96. Indole transport via diffusion (extracellular to periplasm) (INDOLEtex)
   Indole [extracellular space] <=> Indole [periplasm]
   Genes: U0034_RS24220 [WP_085229010_1]

97. Inositol transport via diffusion (extracellular to periplasm) (INSTtex)
   Myo-Inositol [extracellular space] <=> Myo-Inositol [periplasm]
   Genes: U0034_RS24220 [WP_085229010_1]

98. Isethionate transport via diffusion (extracellular to periplasm) (ISETACtex)
   Isethionic acid [extracellular space] <=> Isethionic acid [periplasm]
   Genes: U0034_RS05855 [WP_085223488_1] or pal [WP_085223582_1] or U0034_RS24220 [WP_085229010_1]

99. Potassium transport via diffusion (extracellular to periplasm) (Ktex)
   Potassium [extracellular space] <=> Potassium [periplasm]
   Genes: U0034_RS05855 [WP_085223488_1] or pal [WP_085223582_1] or U0034_RS24220 [WP_085229010_1]

100. Lactose transport via diffusion (extracellular to periplasm) (LCTStex)
   Lactose [extracellular space] <=> Lactose [periplasm]
   Genes: U0034_RS24220 [WP_085229010_1]

101. L-leucine transport via diffusion (extracellular to periplasm) (LEUtex)
   L-Leucine [extracellular space] <=> L-Leucine [periplasm]
   Genes: U0034_RS05855 [WP_085223488_1] or pal [WP_085223582_1] or U0034_RS24220 [WP_085229010_1]

102. L-lactate transport via diffusion (extracellular to periplasm) (L_LACtex)
   L-Lactate [extracellular space] <=> L-Lactate [periplasm]
   Genes: U0034_RS24220 [WP_085229010_1]

103. L-lysine transport via diffusion (extracellular to periplasm) (LYStex)
   L-Lysine [extracellular space] <=> L-Lysine [periplasm]
   Genes: U0034_RS05855 [WP_085223488_1] or pal [WP_085223582_1] or U0034_RS24220 [WP_085229010_1]

104. D-Malate transport via diffusion (extracellular to periplasm) (MALDtex)
   D-Malate [extracellular space] <=> D-Malate [periplasm]
   Genes: U0034_RS24220 [WP_085229010_1]

105. Malate transport via diffusion (extracellular to periplasm) (MALtex)
   L-Malate [extracellular space] <=> L-Malate [periplasm]
   Genes: U0034_RS24220 [WP_085229010_1]

106. Melibiose transport via diffusion (extracellular to periplasm) (MELIBtex)
   Melibiose [extracellular space] <=> Melibiose [periplasm]
   Genes: U0034_RS24220 [WP_085229010_1]

107. Methanol transport via diffusion (extracellular to periplasm) (MEOHtex)
   Methanol [extracellular space] <=> Methanol [periplasm]
   Genes: U0034_RS05855 [WP_085223488_1] or pal [WP_085223582_1]

108. L-methionine transport via diffusion (extracellular to periplasm) (METtex)
   L-Methionine [extracellular space] <=> L-Methionine [periplasm]
   Genes: U0034_RS24220 [WP_085229010_1]

109. Magnesium (Mg+2) transport via diffusion (extracellular to periplasm) (MG2tex)
   Magnesium [extracellular space] <=> Magnesium [periplasm]
   Genes: U0034_RS05855 [WP_085223488_1] or pal [WP_085223582_1] or U0034_RS24220 [WP_085229010_1]

110. Manganese (Mn+2) transport via diffusion (extracellular to periplasm) (MNtex)
   Mn2+ [extracellular space] <=> Mn2+ [periplasm]
   Genes: U0034_RS05855 [WP_085223488_1] or pal [WP_085223582_1] or U0034_RS24220 [WP_085229010_1]

111. Molybdate transport via diffusion (extracellular to periplasm) (MOBDtex)
   Molybdate [extracellular space] <=> Molybdate [periplasm]
   Genes: U0034_RS05855 [WP_085223488_1] or pal [WP_085223582_1] or U0034_RS24220 [WP_085229010_1]

112. Methanesulfonate transport via diffusion (extracellular to periplasm) (MSO3tex)
   Methanesulfonate [extracellular space] <=> Methanesulfonate [periplasm]
   Genes: U0034_RS05855 [WP_085223488_1] or pal [WP_085223582_1] or U0034_RS24220 [WP_085229010_1]

113. Nitrious oxide transport via diffusion (extracellular to periplasm) (N2Otex)
   Nitrous oxide [extracellular space] <=> Nitrous oxide [periplasm]
   Genes: U0034_RS24220 [WP_085229010_1]

114. Nicotinic acid transport via diffusion (extracellular to periplasm) (NACtex)
   Nicotinate [extracellular space] <=> Nicotinate [periplasm]
   Genes: U0034_RS24220 [WP_085229010_1]

115. Sodium transport via diffusion (extracellular to periplasm) (NAtex)
   Sodium [extracellular space] <=> Sodium [periplasm]
   Genes: U0034_RS05855 [WP_085223488_1] or pal [WP_085223582_1] or U0034_RS24220 [WP_085229010_1]

116. Ammonia transport via diffusion (extracellular to periplasm) (NH4tex)
   Ammonium [extracellular space] <=> Ammonium [periplasm]
   Genes: U0034_RS05855 [WP_085223488_1] or pal [WP_085223582_1] or U0034_RS24220 [WP_085229010_1] (can also be spontaneous)

117. Nickel transport via diffusion (extracellular to periplasm) (NI2tex)
   Nickel [extracellular space] <=> Nickel [periplasm]
   Genes: U0034_RS05855 [WP_085223488_1] or pal [WP_085223582_1] or U0034_RS24220 [WP_085229010_1]

118. NMN transport via diffusion (extracellular to periplasm) (NMNtex)
   NMN [extracellular space] <=> NMN [periplasm]
   Genes: U0034_RS24220 [WP_085229010_1]

119. Nitrite transport via diffusion (extracellular to periplasm) (NO2tex)
   Nitrite [extracellular space] <=> Nitrite [periplasm]
   Genes: U0034_RS05855 [WP_085223488_1] or pal [WP_085223582_1] or U0034_RS24220 [WP_085229010_1]

120. Nitrate transport via diffusion (extracellular to periplasm) (NO3tex)
   Nitrate [extracellular space] <=> Nitrate [periplasm]
   Genes: U0034_RS05855 [WP_085223488_1] or pal [WP_085223582_1] or U0034_RS24220 [WP_085229010_1]

121. Nitric oxide transport via diffusion (extracellular to periplasm) (NOtex)
   Nitric oxide [extracellular space] <=> Nitric oxide [periplasm]
   Genes: U0034_RS24220 [WP_085229010_1]

122. Oxygen transport via diffusion (extracellular to periplasm) (O2tex)
   O2 [extracellular space] <=> O2 [periplasm]
   Genes: U0034_RS24220 [WP_085229010_1]

123. Oxaloacetate transport via diffusion extracellular to periplasm (OAAtex), EC 5.3.2.2
   Oxaloacetate [extracellular space] <=> Oxaloacetate [periplasm]

124. Octanoate transport via diffusion (extracellular to periplasm) (OCTAtex)
   Octanoate (n-C8:0) [extracellular space] <=> Octanoate (n-C8:0) [periplasm]
   Genes: U0034_RS24220 [WP_085229010_1]

125. Ornithine transport via diffusion (extracellular to periplasm) (ORNtex)
   Ornithine [extracellular space] <=> Ornithine [periplasm]
   Genes: U0034_RS24220 [WP_085229010_1]

126. Orotate transport via diffusion (extracellular to periplasm) (OROTtex)
   Orotate [extracellular space] <=> Orotate [periplasm]
   Genes: U0034_RS24220 [WP_085229010_1]

127. Phenethylacetaldehyde transport via diffusion (extracellular to periplasm) (PACALDtex)
   Phenylacetaldehyde [extracellular space] <=> Phenylacetaldehyde [periplasm]
   Genes: U0034_RS24220 [WP_085229010_1]

128. L-phenylalanine transport via diffusion (extracellular to periplasm) (PHEtex)
   L-Phenylalanine [extracellular space] <=> L-Phenylalanine [periplasm]
   Genes: U0034_RS24220 [WP_085229010_1]

129. Phosphate transport via diffusion (extracellular to periplasm) (PItex)
   Phosphate [extracellular space] <=> Phosphate [periplasm]
   Genes: U0034_RS05855 [WP_085223488_1] or pal [WP_085223582_1] or U0034_RS24220 [WP_085229010_1]

130. Propionate transport via diffusion (PPAtex)
   Propionate (n-C3:0) [extracellular space] <=> Propionate (n-C3:0) [periplasm]
   Genes: U0034_RS05855 [WP_085223488_1] or pal [WP_085223582_1] or U0034_RS24220 [WP_085229010_1]

131. L-Prolinylglycine transport via diffusion (extracellular to periplasm) (PROGLYtex)
   L-Prolinylglycine [extracellular space] <=> L-Prolinylglycine [periplasm]
   Genes: U0034_RS24220 [WP_085229010_1]

132. L-proline transport via diffusion (extracellular to periplasm) (PROtex)
   L-Proline [extracellular space] <=> L-Proline [periplasm]
   Genes: U0034_RS24220 [WP_085229010_1]

133. Putrescine transport via diffusion (extracellular to periplasm) (PTRCtex)
   Putrescine [extracellular space] <=> Putrescine [periplasm]
   Genes: U0034_RS24220 [WP_085229010_1]

134. Pyruvate transport via diffusion (extracellular to periplasm) (PYRtex)
   Pyruvate [extracellular space] <=> Pyruvate [periplasm]
   Genes: U0034_RS05855 [WP_085223488_1] or pal [WP_085223582_1] or U0034_RS24220 [WP_085229010_1]

135. Raffinose transport transport via diffusion extracellular to periplasm (RAFFtex)
   Raffinose [extracellular space] <=> Raffinose [periplasm]
   Genes: U0034_RS09530 [WP_085229924_1]

136. Ribose transport via diffusion (extracellular to periplasm) (RIBtex)
   D-Ribose [extracellular space] <=> D-Ribose [periplasm]
   Genes: U0034_RS24220 [WP_085229010_1]

137. L-serine transport via diffusion (extracellular to periplasm) (SERtex)
   L-Serine [extracellular space] <=> L-Serine [periplasm]
   Genes: U0034_RS24220 [WP_085229010_1]

138. Shikimate transport via diffusion (extracellular to periplasm) (SKMtex)
   Shikimate [extracellular space] <=> Shikimate [periplasm]
   Genes: U0034_RS24220 [WP_085229010_1]

139. Sulfite transport via diffusion (extracellular to periplasm) (SO3tex)
   Sulfite [extracellular space] <=> Sulfite [periplasm]
   Genes: U0034_RS05855 [WP_085223488_1] or pal [WP_085223582_1] or U0034_RS24220 [WP_085229010_1]

140. Sulfate transport via diffusion (extracellular to periplasm) (SO4tex)
   Sulfate [extracellular space] <=> Sulfate [periplasm]
   Genes: U0034_RS05855 [WP_085223488_1] or pal [WP_085223582_1] or U0034_RS24220 [WP_085229010_1]

141. Spermidine transport via diffusion (extracellular to periplasm) (SPMDtex)
   Spermidine [extracellular space] <=> Spermidine [periplasm]
   Genes: U0034_RS24220 [WP_085229010_1]

142. Succinate transport via diffusion (extracellular to periplasm) (SUCCtex)
   Succinate [extracellular space] <=> Succinate [periplasm]
   Genes: U0034_RS24220 [WP_085229010_1]

143. Sucrose transport transport via diffusion (extracellular to periplasm) (SUCRtex)
   Sucrose [extracellular space] <=> Sucrose [periplasm]
   Genes: U0034_RS28485 [WP_085227370_1]

144. Sulfoaceate transport via diffusion (extracellular to periplasm) (SULFACtex)
   Sulfoacetate [extracellular space] <=> Sulfoacetate [periplasm]
   Genes: U0034_RS05855 [WP_085223488_1] or pal [WP_085223582_1] or U0034_RS24220 [WP_085229010_1]

145. Tartrate transport via diffusion (extracellular to periplasm) (TARTRtex)
   L-tartrate [extracellular space] <=> L-tartrate [periplasm]
   Genes: U0034_RS24220 [WP_085229010_1]

146. Taurine transport via diffusion (extracellular to periplasm) (TAURtex)
   Taurine [extracellular space] <=> Taurine [periplasm]
   Genes: U0034_RS05855 [WP_085223488_1] or pal [WP_085223582_1] or U0034_RS24220 [WP_085229010_1]

147. Thymidine transport via diffusion (extracellular to periplasm) (THMDtex)
   Thymidine [extracellular space] <=> Thymidine [periplasm]
   Genes: U0034_RS24220 [WP_085229010_1]

148. L-threonine transport via diffusion (extracellular to periplasm) (THRtex)
   L-Threonine [extracellular space] <=> L-Threonine [periplasm]
   Genes: U0034_RS24220 [WP_085229010_1]

149. Trimethylamine N-oxide transport via diffusion (extracellular to periplasm) (TMAOtex)
   Trimethylamine N-oxide [extracellular space] <=> Trimethylamine N-oxide [periplasm]
   Genes: U0034_RS24220 [WP_085229010_1]

150. Trimethylamine transport via diffusion (extracellular to periplasm) (TMAtex)
   Trimethylamine [extracellular space] <=> Trimethylamine [periplasm]
   Genes: U0034_RS24220 [WP_085229010_1]

151. Trehalose transport via diffusion (extracellular to periplasm) (TREtex)
   Trehalose [extracellular space] <=> Trehalose [periplasm]
   Genes: U0034_RS24220 [WP_085229010_1]

152. L-tryptophan transport via diffusion (extracellular to periplasm) (TRPtex)
   L-Tryptophan [extracellular space] <=> L-Tryptophan [periplasm]
   Genes: U0034_RS24220 [WP_085229010_1]

153. Thiosulfate transport via diffusion (extracellular to periplasm) (TSULtex)
   Thiosulfate [extracellular space] <=> Thiosulfate [periplasm]
   Genes: U0034_RS05855 [WP_085223488_1] or pal [WP_085223582_1] or U0034_RS24220 [WP_085229010_1]

154. Tyramine transport via diffusion (extracellular to periplasm) (TYMtex)
   Tyramine [extracellular space] <=> Tyramine [periplasm]
   Genes: U0034_RS24220 [WP_085229010_1]

155. L-tyrosine transport via diffusion (extracellular to periplasm) (TYRtex)
   L-Tyrosine [extracellular space] <=> L-Tyrosine [periplasm]
   Genes: U0034_RS24220 [WP_085229010_1]

156. Uracil transport via diffusion (extracellular to periplasm) (URAtex)
   Uracil [extracellular space] <=> Uracil [periplasm]
   Genes: U0034_RS24220 [WP_085229010_1]

157. Urea transport via diffusion (extracellular to periplasm) (UREAtex)
   Urea [extracellular space] <=> Urea [periplasm]

158. L-valine transport via diffusion (extracellular to periplasm) (VALtex)
   L-Valine [extracellular space] <=> L-Valine [periplasm]
   Genes: U0034_RS05855 [WP_085223488_1] or pal [WP_085223582_1] or U0034_RS24220 [WP_085229010_1]

159. Xanthine transport via diffusion (extracellular to periplasm) (XANtex)
   Xanthine [extracellular space] <=> Xanthine [periplasm]
   Genes: U0034_RS24220 [WP_085229010_1]

160. Xanthosine transport via diffusion (extracellular to periplasm) (XTSNtex)
   Xanthosine [extracellular space] <=> Xanthosine [periplasm]
   Genes: U0034_RS24220 [WP_085229010_1]

161. D-xylose transport via diffusion (extracellular to periplasm) (XYLtex)
   D-Xylose [extracellular space] <=> D-Xylose [periplasm]
   Genes: U0034_RS24220 [WP_085229010_1]

162. Zinc (Zn+2) transport via diffusion (extracellular to periplasm) (Zn2tex)
   Zinc [extracellular space] <=> Zinc [periplasm]
   Genes: U0034_RS05855 [WP_085223488_1] or pal [WP_085223582_1] or U0034_RS24220 [WP_085229010_1]

Genes: U0034_RS09530, U0034_RS24220, U0034_RS05855, pal, U0034_RS25440, ompA, U0034_RS28485